# Protein translocation > peroxisome > PEX19 insertion system > PEX3-recruiting component PEX16

Organism: Solanum tuberosum
Source: MapMan bin assignment (PLAZA 5.0)

Genes assigned to this bin (2):
- PGSC0003DMG400007146
- LOC102598993 (peroxisome biogenesis protein 16)

Identifier: 23.4.2.3
Parent bin: Protein translocation > peroxisome > PEX19 insertion system
